Organism: Neptuniibacter caesariensis. Proteins placed by automatic annotation (unreviewed entries).

Sub-pathway: thiamine phosphate from 4-amino-2-methyl-5-diphosphomethylpyrimidine and 4-methyl-5-(2-phosphoethyl)-thiazole
Step 1 of 1: thiamine phosphate synthase (EC 2.5.1.3). Genes: thiE (MED92_17460, A0A7U8C1M8)
  4-methyl-5-(2-phosphooxyethyl)-thiazole + 4-amino-2-methyl-5-(diphosphooxymethyl)pyrimidine + H(+) = thiamine phosphate + diphosphate [RHEA:22328]
  2-[(2R,5Z)-2-carboxy-4-methylthiazol-5(2H)-ylidene]ethyl phosphate + 4-amino-2-methyl-5-(diphosphooxymethyl)pyrimidine + 2 H(+) = thiamine phosphate + CO2 + diphosphate [RHEA:47844]
  2-(2-carboxy-4-methylthiazol-5-yl)ethyl phosphate + 4-amino-2-methyl-5-(diphosphooxymethyl)pyrimidine + 2 H(+) = thiamine phosphate + CO2 + diphosphate [RHEA:47848]

Sub-pathway: thiamine diphosphate from thiamine phosphate
Step 1 of 1: thiamine-phosphate kinase (EC 2.7.4.16). Genes: thiL (MED92_17848, A0A7U8C549)
  thiamine phosphate + ATP = thiamine diphosphate + ADP [RHEA:15913]

Not placed at a step:
Member: tRNA uracil 4-sulfurtransferase (EC 2.8.1.4). Genes: thiI (MED92_08141, A0A7U8C853)
  [ThiI sulfur-carrier protein]-S-sulfanyl-L-cysteine + a uridine in tRNA + 2 reduced [2Fe-2S]-[ferredoxin] + ATP + H(+) = [ThiI sulfur-carrier protein]-L-cysteine + a 4-thiouridine in tRNA + 2 oxidized [2Fe-2S]-[ferredoxin] + AMP + diphosphate [RHEA:24176]
  [ThiS sulfur-carrier protein]-C-terminal Gly-Gly-AMP + S-sulfanyl-L-cysteinyl-[cysteine desulfurase] + AH2 = [ThiS sulfur-carrier protein]-C-terminal-Gly-aminoethanethioate + L-cysteinyl-[cysteine desulfurase] + A + AMP + 2 H(+) [RHEA:43340]
Member: phosphomethylpyrimidine synthase (EC 4.1.99.17). Genes: thiC (MED92_00795, A0A7U8GRD7)
  5-amino-1-(5-phospho-beta-D-ribosyl)imidazole + S-adenosyl-L-methionine = 4-amino-2-methyl-5-(phosphooxymethyl)pyrimidine + CO + 5'-deoxyadenosine + formate + L-methionine + 3 H(+) [RHEA:24840]
Member: thiazole synthase (EC 2.8.1.10). Genes: thiG (MED92_06588, A0A7U8C9U1)
  [ThiS sulfur-carrier protein]-C-terminal-Gly-aminoethanethioate + 2-iminoacetate + 1-deoxy-D-xylulose 5-phosphate = [ThiS sulfur-carrier protein]-C-terminal Gly-Gly + 2-[(2R,5Z)-2-carboxy-4-methylthiazol-5(2H)-ylidene]ethyl phosphate + 2 H2O + H(+) [RHEA:26297]
Other members. Genes: MED92_00790 (A0A7U8C423), MED92_18218 (A0A7U8GSL4)

Pathway: thiamine diphosphate biosynthesis (cofactor biosynthesis) in Neptuniibacter caesariensis.
